FMN biosynthesis in Acholeplasma laidlawii PG-8A

Class: Cofactor biosynthesis. Proteins placed by automatic annotation (unreviewed entries).

Sub-pathway: FMN from riboflavin (ATP route)
Step 1 of 1: riboflavin kinase (EC 2.7.1.26); FAD synthase (EC 2.7.7.2). Genes: ribF (ACL_0811, A9NGE5)
  riboflavin + ATP = FMN + ADP + H(+) [RHEA:14357]
  FMN + ATP + H(+) = FAD + diphosphate [RHEA:17237]
